Organism: Ephemerocybe angulata. Proteins placed by automatic annotation (unreviewed entries).

Sub-pathway: dimethylallyl diphosphate from isopentenyl diphosphate
Step 1 of 1: isopentenyl-diphosphate Delta-isomerase (EC 5.3.3.2). Genes: D9611_006796 (A0A8H5B777), DFP72DRAFT_796904 (A0A8H6IK48)
  isopentenyl diphosphate = dimethylallyl diphosphate [RHEA:23284]

Pathway: dimethylallyl diphosphate biosynthesis (isoprenoid biosynthesis) in Ephemerocybe angulata.
